Base excision repair - Fusobacterium canifelinum
KEGG pathway fci03410
Organism: Fusobacterium canifelinum (Prokaryotes > Bacteria > Fusobacteriota > Fusobacterium)
The steps and any description are KEGG's general ones. This genome's genes are matched to them by orthology.
Class: Genetic Information Processing > Replication and repair

Genes
* nth (I6I83_01380): endonuclease III [K10773; EC 3.2.2.-, 4.2.99.18]
* I6I83_05430: uracil-DNA glycosylase [K03648; EC 3.2.2.27]
* I6I83_08550: DNA-3-methyladenine glycosylase I [K01246; EC 3.2.2.20]
* I6I83_07200: uracil-DNA glycosylase family protein [K21929; EC 3.2.2.27]
* xth (I6I83_01325): exodeoxyribonuclease III [K01142; EC 3.1.11.2]
* recJ (I6I83_00435): single-stranded-DNA-specific exonuclease RecJ [K07462; EC 3.1.-.-]
* recJ (I6I83_04775): single-stranded-DNA-specific exonuclease RecJ [K07462; EC 3.1.-.-]
* ligA (I6I83_02260): NAD-dependent DNA ligase LigA [K01972; EC 6.5.1.2]
